Fatty acid beta-oxidation in Sporothrix schenckii ATCC 58251

Class: Lipid metabolism. Proteins placed by automatic annotation (unreviewed entries).

Other members. Genes: HMPREF1624_07347 (U7PNE5), HMPREF1624_00105 (U7Q510)
